Methionine biosynthesis in Bergeyella cardium HPQL

Genome GCF_009914665.1 (Bacteroidota); 3 of 10 orthologous groups present.

- MetH1, Methionine synthase I (cobalamin-dependent), methyltransferase domain (COG0646; EC 2.1.1.13): DBX24_RS02455 (WP_160223864.1, 333 aa)
  (6S)-5-methyl-5,6,7,8-tetrahydrofolate + L-homocysteine = (6S)-5,6,7,8-tetrahydrofolate + L-methionine
- MetH2, Methionine synthase I, cobalamin-binding domain (COG1410; EC 2.1.1.13): DBX24_RS00180 (WP_160223594.1, 891 aa)
  (6S)-5-methyl-5,6,7,8-tetrahydrofolate + L-homocysteine = (6S)-5,6,7,8-tetrahydrofolate + L-methionine
- MetK, S-adenosylmethionine synthetase (COG0192; EC 2.5.1.6): DBX24_RS05575 (WP_160224234.1, 424 aa)
  L-methionine + ATP + H2O = S-adenosyl-L-methionine + phosphate + diphosphate
Not found in this genome: ThrA (COG0460), MetA (COG1897), MetC (COG0626), MET2 (COG2021), MET17 (COG2873), MetE (COG0620), MetK2 (COG1812)
